A KEGG organism pathway
Organism: Limnohabitans sp. 63ED37-2 (Prokaryotes > Bacteria > Betaproteobacteria > Limnohabitans)
Projected from a reference pathway through KEGG orthologs, so not all of it need apply to this organism.

## Reaction sequence 1 (genes listed for only part of it)
1) Acetyl-CoA => Pyruvate. Reaction R01196 or R10866. No gene is listed for this step.
2) Pyruvate => Phosphoenolpyruvate. ATP + Pyruvate + H2O <=> AMP + Phosphoenolpyruvate + Orthophosphate (R00199, EC 2.7.9.2). Catalysed by pyruvate, water dikinase: ppsA (L63ED372_01534).
3) Phosphoenolpyruvate => Oxaloacetate. Orthophosphate + Oxaloacetate <=> H2O + Phosphoenolpyruvate + CO2 (R00345, EC 4.1.1.31). Catalysed by phosphoenolpyruvate carboxylase: ppc (L63ED372_00799).
4) Oxaloacetate => (S)-Malate. (S)-Malate + NAD+ <=> Oxaloacetate + NADH + H+ (R00342, EC 1.1.1.37). Catalysed by malate dehydrogenase: mdh (L63ED372_01915).
5) (S)-Malate <=> Fumarate. (S)-Malate <=> Fumarate + H2O (R01082, EC 4.2.1.2). Catalysed by fumarate hydratase, class I: fumB (L63ED372_01049).
6) Fumarate <=> Succinate. Quinone + Succinate <=> Hydroquinone + Fumarate (R02164, EC 1.3.5.1). Catalysed by succinate dehydrogenase flavoprotein subunit: sdhA (L63ED372_01919); succinate dehydrogenase iron-sulfur subunit: sdhB (L63ED372_01920); succinate dehydrogenase cytochrome b subunit: sdhC (L63ED372_01917); succinate dehydrogenase membrane anchor subunit: sdhD (L63ED372_01918).
7) Succinate => Succinyl-CoA. ATP + Succinate + CoA <=> ADP + Orthophosphate + Succinyl-CoA (R00405, EC 6.2.1.5). Catalysed by succinyl-CoA synthetase alpha subunit: sucD (L63ED372_03045); succinyl-CoA synthetase beta subunit: sucC (L63ED372_03044).
8) Succinyl-CoA => 2-Oxoglutarate. Reaction R01197. No gene is listed for this step.
9) 2-Oxoglutarate => Isocitrate. Isocitrate + NADP+ <=> 2-Oxoglutarate + CO2 + NADPH + H+ (R00267, EC 1.1.1.42). Catalysed by isocitrate dehydrogenase: icd (L63ED372_01513).
10) Isocitrate => cis-Aconitate. Isocitrate <=> cis-Aconitate + H2O (R01900, EC 4.2.1.3). Catalysed by aconitate hydratase 2 / 2-methylisocitrate dehydratase: acnB (L63ED372_01912).
11) cis-Aconitate => Citrate. Citrate <=> cis-Aconitate + H2O (R01325, EC 4.2.1.3). Catalysed by aconitate hydratase 2 / 2-methylisocitrate dehydratase: acnB.
12) Citrate => (3S)-Citryl-CoA. Reaction R01322. No gene is listed for this step.
13) (3S)-Citryl-CoA => Oxaloacetate + Acetyl-CoA. Reaction R00354. No gene is listed for this step.

## Further reactions
* Acetyl-CoA => Malonyl-CoA. ATP + Acetyl-CoA + HCO3- <=> ADP + Orthophosphate + Malonyl-CoA (R00742, EC 6.4.1.2). Catalysed by acetyl-CoA carboxylase, biotin carboxylase subunit: accC (L63ED372_02484); acetyl-CoA carboxylase carboxyl transferase subunit alpha: accA (L63ED372_01634); acetyl-CoA carboxylase carboxyl transferase subunit beta: accD (L63ED372_00834); acetyl-CoA carboxylase biotin carboxyl carrier protein: accB (L63ED372_02485).
* (R)-Methylmalonyl-CoA <=> Succinyl-CoA (R00833, EC 5.4.99.2). Catalysed by methylmalonyl-CoA mutase: scpA_2 (L63ED372_01987).
* 3-Methylfumaryl-CoA => (3S)-Citramalyl-CoA. 3-Methylfumaryl-CoA + H2O <=> (3S)-Citramalyl-CoA (R09282, EC 4.2.1.153). Catalysed by 3-methylfumaryl-CoA hydratase: L63ED372_02961.
* Acetoacetyl-CoA => Acetyl-CoA. 2 Acetyl-CoA <=> CoA + Acetoacetyl-CoA (R00238, EC 2.3.1.9). Catalysed by acetyl-CoA C-acetyltransferase: fadA_1 (L63ED372_00604), bktB_1 (L63ED372_00987), bktB_2 (L63ED372_01857), phbA (L63ED372_01993), thlA (L63ED372_03170).
* 10-Formyltetrahydrofolate => 5,10-Methenyltetrahydrofolate. 5,10-Methenyltetrahydrofolate + H2O <=> 10-Formyltetrahydrofolate + H+ (R01655, EC 3.5.4.9). Catalysed by methylenetetrahydrofolate dehydrogenase (NADP+) / methenyltetrahydrofolate cyclohydrolase: folD (L63ED372_01191).
* 5,10-Methenyltetrahydrofolate => 5,10-Methylenetetrahydrofolate. 5,10-Methylenetetrahydrofolate + NADP+ <=> 5,10-Methenyltetrahydrofolate + NADPH (R01220, EC 1.5.1.5). Catalysed by methylenetetrahydrofolate dehydrogenase (NADP+) / methenyltetrahydrofolate cyclohydrolase: folD.
* 5,10-Methylenetetrahydrofolate => 5-Methyltetrahydrofolate. 5-Methyltetrahydrofolate + NAD+ <=> 5,10-Methylenetetrahydrofolate + NADH + H+ (R07168, EC 1.5.1.54). Catalysed by methylenetetrahydrofolate reductase (NADH): metF (L63ED372_03204).
* Acetate => Acetyl-CoA. ATP + Acetate + CoA <=> AMP + Diphosphate + Acetyl-CoA (R00235, EC 6.2.1.1). Catalysed by acetyl-CoA synthetase: acsA_1 (L63ED372_01051), acsA_3 (L63ED372_01330), acsA_4 (L63ED372_01862).

This pathway is Carbon fixation pathways in prokaryotes - Limnohabitans sp. 63ED37-2.
KEGG pathway lih00720
Class: Metabolism > Energy metabolism

Carbon fixation is an important pathway for autotrophs living in various environments. Plants and cyanobacteria fix CO2 as organic compounds using solar energy mainly by the reductive pentose phosphate cycle (also called Calvin cycle, Calvin-Benson cycle, or Calvin-Benson-Bassham cycle). There are, at least, five additional carbon fixation pathways known to exist in autotrophic bacteria and archaea, which differ in reducing compounds, energy source, and oxygen sensitivity of enzymes. (i) The reductive citric acid cycle (Arnon-Buchanan cycle) is found in microaerophiles and anaerobes, such as green sulfur bacteria. In one complete turn of this cycle, four molecules of CO2 are fixed by the enzymes that are sensitive to oxygen, resulting in the production of one molecule of oxaloacetate, which is itself an intermediate of the cycle. (ii) The reductive acetyl-CoA pathway (Wood-Ljungdahl pathway) is found in strictly anaerobic bacteria and archaea (Proteobacteria, Planctomycetes, Spirochaetes, and Euryarchaeota), some of which are methane-forming. A bifunctional enzyme, carbon monoxide dehydrogenase/acetyl-CoA synthase, catalyzes the reactions from CO2 to CO and from CO2 to a methyl group, and then to generate acetyl-CoA. (iii) The 3-hydroxypropionate bicycle is found in some green non-sulphur bacteria of the family Chloroflexaceae. In one complete turn of this bicycle, three molecules of bicarbonate are converted into one molecule of pyruvate. In addition, this bicycle provides the secondary benefit of useful intermediates for biosynthesis: acetyl-CoA, glyoxylate, and succinyl-CoA. (iv) The hydroxypropionate-hydroxybutyrate cycle is found in aerobic Crenarchaeota, Acidianus, Metallosphaera, and Sulfolobales. Some of the intermediates and the carboxylation reactions are the same as in the 3-hydroxypropionate bicycle. One complete turn of this cycle generates two molecules of acetyl-CoA, one of which is reutilized in the the cycle and the other is removed for cell material biosynthesis. (v) The dicarboxylate-hydroxybutyrate cycle was named after its intermediates: succinate (a kind of dicarboxylate) and hydroxybutyrate. This cycle has been found only in Ignicoccus hospitals, a strictly anaerobic hyperthermophilic archaea. Recent genome study suggests that this cycle may exist in Desulfurococcales (to which Ignicoccus belongs) and Thermoproteales (a taxon close to the origin of archaea). The first half of the cycle, from acetyl-CoA to succinate-CoA, corresponds to the reductive citric acid cycle and the latter half of the cycle, from succinate-CoA to two molecules of acetyl-CoA, corresponds to the hydroxypropionate-hydroxybutyrate cycle.
